DNA strand elongation

Organism: Schizosaccharomyces pombe
Source: Reactome R-SPO-69190; GO: DNA strand elongation involved in DNA replication (GO:0006271)

Inferred computationally, by protein orthology, from the curated human pathway; names of forms and residue numbers follow that pathway's proteins.

Evidence (PubMed): 1976634, 8594377, 7623835, 1536007, 9081985

Parent pathway: Synthesis of DNA
Child pathways:
- Unwinding of DNA (followed by: Leading Strand Synthesis; Lagging Strand Synthesis)
- Leading Strand Synthesis
- Lagging Strand Synthesis

Participating genes (sub-pathways included) (23): cdc1, cdc17, cdc27, cdm1, dna2, pcn1, pol1, pol3, psf1, psf2, psf3, rad2, rfc1, rfc2, rfc3, rfc4, rfc5, sld5, spb70, spp1, spp2, ssb2, ssb3